Organism: Rattus norvegicus

Ligands in cell-cell communication lists:
1. Rtn4 (Reticulon-4): listed by ConnectomeDB2025; inferred from the human pair; PMID 24453941
2. Tafa5 (Chemokine-like protein TAFA-5): listed by ConnectomeDB2025; inferred from the human pair; PMID 29453251

Receptor: S1pr2
Protein name: Sphingosine 1-phosphate receptor 2